EMBL GEMs Hyphomicrobium facile DSM 1565: Glycine and Serine Metabolism
Organism: Hyphomicrobium facile DSM 1565
9 reactions and 8 genes.
The model file names no subsystems; reactions are grouped by the subsystem or pathway that their identifiers have in BiGG, VMH, KEGG or MetaCyc, so a group may be only a fragment of its pathway.

1. D-serine dehydrogenase (DSERDHr)
   NADP+ + D-Serine <-> 2-Aminomalonate semialdehyde + H+ + NADPH  (cytosol)
   Genes: WP_092868265.1 or WP_092868972.1

2. L-serine dehydrogenase (LSERDHr), EC 1.1.1.276
   NADP+ + L-Serine <-> 2-Aminomalonate semialdehyde + H+ + NADPH  (cytosol)
   Genes: WP_092868265.1 or WP_092868972.1

3. Glycerate kinase (GLYCK2), EC 2.7.1.31
   ATP + (R)-Glycerate -> D-Glycerate 2-phosphate + ADP + H+  (cytosol)
   Genes: WP_092866181.1

4. Phosphoglycerate dehydrogenase (PGCD), EC 1.1.1.95
   3-Phospho-D-glycerate + NAD+ -> 3-Phosphohydroxypyruvate + H+ + NADH  (cytosol)

5. Phosphoserine transaminase (PSERT), EC 2.6.1.52
   3-Phosphohydroxypyruvate + L-Glutamate -> 2-Oxoglutarate + O-Phospho-L-serine  (cytosol)
   Genes: WP_092864663.1

6. Phosphoserine phosphatase (L-serine) (PSP_L), EC 3.1.3.3
   H2O + O-Phospho-L-serine -> Phosphate + L-Serine  (cytosol)
   Genes: WP_092865738.1

7. Glycine hydroxymethyltransferase, reversible (GHMT2r), EC 2.1.2.1
   L-Serine + 5,6,7,8-Tetrahydrofolate <-> Glycine + H2O + 5,10-Methylenetetrahydrofolate  (cytosol)
   Genes: WP_092867410.1

8. Glycine C-acetyltransferase (GLYAT), EC 2.3.1.37
   Acetyl-CoA + Glycine <-> L-2-Amino-3-oxobutanoate + CoA  (cytosol)
   Genes: WP_092869293.1

9. L-serine deaminase (SERD_L), EC 4.3.1.19
   L-Serine -> Ammonium + Pyruvate  (cytosol)
   Genes: WP_092869651.1

Genes: WP_092868265.1, WP_092868972.1, WP_092867410.1, WP_092869293.1, WP_092866181.1, WP_092864663.1, WP_092865738.1, WP_092869651.1